L-histidine biosynthesis in Vibrio sagamiensis NBRC 104589

Class: Amino-acid biosynthesis. Proteins placed by automatic annotation (unreviewed entries).

Sub-pathway: L-histidine from 5-phospho-alpha-D-ribose 1-diphosphate
Step 1 of 9: ATP phosphoribosyltransferase (EC 2.4.2.17). Genes: hisG (VSA01S_32330, A0A511QIK1)
  1-(5-phospho-beta-D-ribosyl)-ATP + diphosphate = 5-phospho-alpha-D-ribose 1-diphosphate + ATP [RHEA:18473]
Step 3 of 9: phosphoribosyl-AMP cyclohydrolase (EC 3.5.4.19); phosphoribosyl-ATP diphosphatase (EC 3.6.1.31). Genes: hisI (VSA01S_32260, A0A511QIG4)
  1-(5-phospho-beta-D-ribosyl)-5'-AMP + H2O = 1-(5-phospho-beta-D-ribosyl)-5-[(5-phospho-beta-D-ribosylamino)methylideneamino]imidazole-4-carboxamide [RHEA:20049]
  1-(5-phospho-beta-D-ribosyl)-ATP + H2O = 1-(5-phospho-beta-D-ribosyl)-5'-AMP + diphosphate + H(+) [RHEA:22828]
Step 4 of 9: 1-(5-phosphoribosyl)-5-[(5-phosphoribosylamino)methylideneamino]imidazole-4-carboxamide isomerase (EC 5.3.1.16). Genes: hisA (VSA01S_32280, A0A511QJ67)
  1-(5-phospho-beta-D-ribosyl)-5-[(5-phospho-beta-D-ribosylamino)methylideneamino]imidazole-4-carboxamide = 5-[(5-phospho-1-deoxy-D-ribulos-1-ylimino)methylamino]-1-(5-phospho-beta-D-ribosyl)imidazole-4-carboxamide [RHEA:15469]
Step 5 of 9: imidazole glycerol-phosphate synthase (EC 4.3.2.10). Genes: hisF (VSA01S_32270, A0A511QIH1)
  5-[(5-phospho-1-deoxy-D-ribulos-1-ylimino)methylamino]-1-(5-phospho-beta-D-ribosyl)imidazole-4-carboxamide + L-glutamine = D-erythro-1-(imidazol-4-yl)glycerol 3-phosphate + 5-amino-1-(5-phospho-beta-D-ribosyl)imidazole-4-carboxamide + L-glutamate + H(+) [RHEA:24793]
Step 5 of 9: imidazole glycerol-phosphate synthase (EC 4.3.2.10); glutaminase (EC 3.5.1.2). Genes: hisH (VSA01S_32290, A0A511QIV3)
  5-[(5-phospho-1-deoxy-D-ribulos-1-ylimino)methylamino]-1-(5-phospho-beta-D-ribosyl)imidazole-4-carboxamide + L-glutamine = D-erythro-1-(imidazol-4-yl)glycerol 3-phosphate + 5-amino-1-(5-phospho-beta-D-ribosyl)imidazole-4-carboxamide + L-glutamate + H(+) [RHEA:24793]
  L-glutamine + H2O = L-glutamate + NH4(+) [RHEA:15889]
Step 6 of 9: imidazoleglycerol-phosphate dehydratase (EC 4.2.1.19); histidinol-phosphatase (EC 3.1.3.15). Genes: hisB (VSA01S_32300, A0A511QIH4)
  D-erythro-1-(imidazol-4-yl)glycerol 3-phosphate = 3-(imidazol-4-yl)-2-oxopropyl phosphate + H2O [RHEA:11040]
  L-histidinol phosphate + H2O = L-histidinol + phosphate [RHEA:14465]
Step 7 of 9: histidinol-phosphate transaminase (EC 2.6.1.9). Genes: hisC2 (VSA01S_23530, A0A511QG35), hisC (VSA01S_32310, A0A511QIN2)
  L-histidinol phosphate + 2-oxoglutarate = 3-(imidazol-4-yl)-2-oxopropyl phosphate + L-glutamate [RHEA:23744]
Step 9 of 9: histidinol dehydrogenase (EC 1.1.1.23). Genes: hisD (VSA01S_32320, A0A511QIH9)
  L-histidinol + 2 NAD(+) + H2O = L-histidine + 2 NADH + 3 H(+) [RHEA:20641]
